5-phospho-alpha-D-ribose 1-diphosphate biosynthesis in Acetivibrio straminisolvens JCM 21531

Class: Metabolic intermediate biosynthesis. Proteins placed by automatic annotation (unreviewed entries).

Member: phosphopentomutase (EC 5.4.2.7). Genes: deoB (JCM21531_2862, W4V7J0)
  2-deoxy-alpha-D-ribose 1-phosphate = 2-deoxy-D-ribose 5-phosphate [RHEA:27658]
  alpha-D-ribose 1-phosphate = D-ribose 5-phosphate [RHEA:18793]
